Oxidative phosphorylation - Christiangramia sp. OXR-203
KEGG pathway chrn00190
Organism: Christiangramia sp. OXR-203 (Prokaryotes > Bacteria > Bacteroidota > Christiangramia)
The steps and any description are KEGG's general ones. This genome's genes are matched to them by orthology.
Only part of this genome's gene assignments is listed here.
Class: Metabolism > Energy metabolism

Genes
atpA (T8I65_00825): F-type H+/Na+-transporting ATPase subunit alpha [K02111; EC 7.1.2.2, 7.2.2.1]
atpD (T8I65_15060): F-type H+/Na+-transporting ATPase subunit beta [K02112; EC 7.1.2.2, 7.2.2.1]
